Organism: Cyanidioschyzon merolae
Source: MapMan bin assignment (Mercator4 X4, Ensembl Plants 39)

ERF1 peptide release factor (1):
- CYME_CMM111C (eukaryotic petide chain release factor eRF subunit 1)

ERF3 peptide release factor (2):
CYME_CMC147C CYME_CML259C

Ribosome recycling factor (1):
CYME_CMI058C

MapMan bin: Protein biosynthesis > translation termination
Identifier: 17.5
Parent bin: Protein biosynthesis
Child terms with annotated genes: Protein biosynthesis > translation termination > eRF1 peptide release factor (1); Protein biosynthesis > translation termination > eRF3 peptide release factor (2); Protein biosynthesis > translation termination > ribosome recycling factor (RLI/ABCE) (1)
